Organism: Cardiobacterium valvarum. Proteins placed by automatic annotation (unreviewed entries).

Sub-pathway: phenylpyruvate from prephenate
Step 1 of 1: prephenate dehydratase (EC 4.2.1.51); chorismate mutase (EC 5.4.99.5). Genes: pheA (NCTC13294_02188, A0A381EDD0)
  prephenate + H(+) = 3-phenylpyruvate + CO2 + H2O [RHEA:21648]
  chorismate = prephenate [RHEA:13897]

Pathway: L-phenylalanine biosynthesis (amino-acid biosynthesis) in Cardiobacterium valvarum.
